441162.11 (emmamglass/ProbioticsAndWomensHealth): Thiamine metabolism
Organism: Burkholderia oklahomensis C6786
10 reactions and 16 genes.
The model file names no subsystems; reactions are grouped by the subsystem or pathway that their identifiers have in BiGG, VMH, KEGG or MetaCyc, so a group may be only a fragment of its pathway.
Gene identifiers with a prefix, such as boc:BG90_5343, appear to be sequence matches in KEGG and can belong to other species.

1. Hydroxymethylpyrimidine Kinase (Phosphorylating) (rxn28046_c), EC 2.7.1.49
   Toxopyrimidine + ATP <=> ADP + H+ + 4-Amino-5-phosphomethyl-2-methylpyrimidine  (cytosol)
   Genes: boc:BG90_5343 or boc:BG90_2955 or boc:BG90_2374

2. Hydroxymethylpyrimidine Phosphokinase (rxn28109_c), EC 2.7.4.7
   4-Amino-5-phosphomethyl-2-methylpyrimidine + ATP <=> 4-Amino-2-methyl-5-diphosphomethylpyrimidine + ADP  (cytosol)
   Genes: boc:BG90_5343 or boc:BG90_2955 or boc:BG90_2374

3. Tmp-Ppase (rxn29006_c), EC 2.5.1.3
   H+ + 4-Methyl-5--2-phosphoethyl-thiazole + 4-Amino-2-methyl-5-diphosphomethylpyrimidine <=> PPi + Thiamine phosphate  (cytosol)
   Genes: bok:DM82_6068 or boc:BG90_1867

4. Rxnqt-4191.D (rxn33098_c), EC 3.1.3.-, 3.1.3.100, 3.1.3.2
   Thiamine phosphate + H2O => Thiamin + Phosphate + H+  (cytosol)
   Genes: boc:BG90_1227 or llm:llmg_1854 or boc:BG90_1228 or boc:BG90_2603 or psuu:Psuf_007680

5. Thiaminase I (rxn27288_c), EC 2.5.1.2
   Pyridine + Thiamin <=> Heteropyrithiamine + 4-Methyl-5--2-hydroxyethyl-thiazole  (cytosol)
   Genes: bok:DM82_5265

6. Hydroxyethylthiazole Kinase (rxn31983_c), EC 2.7.1.50
   4-Methyl-5--2-hydroxyethyl-thiazole + ATP <=> 4-Methyl-5--2-phosphoethyl-thiazole + ADP + H+  (cytosol)
   Genes: boc:BG90_5302

7. Thiamin Diphosphate Phosphohydrolase (rxn31790_c), EC 3.6.1.15
   H2O + TPP <=> Phosphate + H+ + Thiamine phosphate  (cytosol)
   Genes: boc:BG90_2603 or psuu:Psuf_007680

8. ATP:thiamin-phosphate phosphotransferase (rxn38718_c), EC 2.7.4.16
   ATP + Thiamine phosphate => ADP + TPP  (cytosol)
   Genes: bok:DM82_2622

9. glycine oxidase (rxn07295_c), EC 1.4.3.19
   Glycine => Iminoglycine + 2 H+  (cytosol)
   Genes: bok:DM82_2853 or ccro:CMC5_003070

10. 1-Deoxy-D-Xylulose-5-Phosphate Synthase (rxn27845_c), EC 2.2.1.7
   Pyruvate + H+ + Glyceraldehyde3-phosphate => CO2 + 1-deoxy-D-xylulose5-phosphate  (cytosol)
   Genes: bok:DM82_6037